One subsystem of Gut microbiome atlas model msp_0575, a genome-scale metabolic model of [Eubacteriaceae] bacterium CHKCI004 & [Eubacterium] sp. An3 (metagenomic species pangenome msp_0575): 13 reactions.
The model file names no subsystems; reactions are grouped by the subsystem or pathway that their identifiers have in BiGG, VMH, KEGG or MetaCyc, so a group may be only a fragment of its pathway.

reaction | equation | compartment | EC | gene rule | PMID
2-Acetolactate pyruvate-lyase (carboxylating) | 2 Pyruvate + H+ -> CO2 + ALCTT | cytosol | 2.2.1.6, 4.1.3.18 | - | -
2,3-Dihydroxy-3-methylbutanoate:NADP+ oxidoreductase (isomerizing) | NADPH + H+ + ALCTT -> NADP + 2,3-Dihydroxy-isovalerate | cytosol | 1.1.1.86 | - | -
2,3-Dihydroxy-3-methylbutanoate hydro-lyase | 2,3-Dihydroxy-isovalerate -> H2O + 3-Methyl-2-oxobutanoate | cytosol | 4.2.1.9 | - | -
5,10-Methylenetetrahydrofolate:3-methyl-2-oxobutanoate | H2O + 3-Methyl-2-oxobutanoate + 5-10-Methylenetetrahydrofolate <-> Tetrahydrofolate + 2-Dehydropantoate | cytosol | 2.1.2.11 | - | -
(R)-Pantoate:NADP+ 2-oxidoreductase | NADPH + H+ + 2-Dehydropantoate -> NADP + Pantoate | cytosol | 1.1.1.169 | - | -
ATP:pantothenate 4'-phosphotransferase | ATP + Pantetheine -> ADP + Phosphopantetheine | cytosol | 2.7.1.33, 2.7.1.34 | - | -
ATP:pantetheine-4'-phosphate adenylyltransferase | ATP + Phosphopantetheine <-> PPi + Dephospho-CoA | cytosol | 2.7.7.3 | - | -
ATP:dephospho-CoA 3'-phosphotransferase | ATP + Dephospho-CoA -> ADP + CoA | cytosol | 2.7.1.24 | - | -
ATP:pantothenate 4'-phosphotransferase | ATP + N-Pantothenoylcysteine <-> ADP + (R)-4'-Phosphopantothenoyl-L-cysteine | cytosol | 2.7.1.33 | - | -
N-[(R)-4'-Phosphopantothenoyl]-L-cysteine carboxy-lyase | H+ + (R)-4'-Phosphopantothenoyl-L-cysteine -> CO2 + Phosphopantetheine | cytosol | 4.1.1.36 | - | -
CoA:apo-[acyl-carrier-protein] pantetheinephosphotransferase | CoA + apo-ACP -> Adenosine 3-5-bisphosphate + ACP | cytosol | 2.7.8.7 | - | -
ATP:pantothenate 4'-phosphotransferase | ATP + PAN -> ADP + 4-phosphopantothenate | cytosol | 2.7.1.33 | - | -
phosphopantothenate-cysteine ligase | CTP + L-Cysteine + 4-phosphopantothenate -> PPi + CMP + (R)-4'-Phosphopantothenoyl-L-cysteine | cytosol | 6.3.2.5 | - | -

Subsystem: Pantothenate and CoA biosynthesis